Pathway: Ribosome - Halomonas aestuarii
KEGG pathway hsi03010
Organism: Halomonas aestuarii (Prokaryotes > Bacteria > other Gammaproteobacteria > Halomonas)
The steps and any description are KEGG's general ones. This genome's genes are matched to them by orthology.
Class: Genetic Information Processing > Translation

## Genes
  BOX17_00240: 30S ribosomal protein S1 [K02945]
  BOX17_09940: 30S ribosomal protein S2 [K02967]
  BOX17_09015: 30S ribosomal protein S3 [K02982]
  BOX17_09105: 30S ribosomal protein S4 [K02986]
  BOX17_09070: 30S ribosomal protein S5 [K02988]
  BOX17_11255: 30S ribosomal protein S6 [K02990]
  BOX17_08970: 30S ribosomal protein S7 [K02992]
  BOX17_09055: 30S ribosomal protein S8 [K02994]
  BOX17_01815: 30S ribosomal protein S9 [K02996]
  BOX17_08985: 30S ribosomal protein S10 [K02946]
  BOX17_09100: 30S ribosomal protein S11 [K02948]
  BOX17_08965: 30S ribosomal protein S12 [K02950]
  BOX17_09095: 30S ribosomal protein S13 [K02952]
  BOX17_09050: 30S ribosomal protein S14 [K02954]
  BOX17_08670: 30S ribosomal protein S15 [K02956]
  BOX17_09670: 30S ribosomal protein S16 [K02959]
  BOX17_09030: 30S ribosomal protein S17 [K02961]
  BOX17_11260: 30S ribosomal protein S18 [K02963]
  BOX17_09365: 30S ribosomal protein S20 [K02968]
  BOX17_08940: 50S ribosomal protein L1 [K02863]
  BOX17_09005: 50S ribosomal protein L2 [K02886]
  BOX17_08990: 50S ribosomal protein L3 [K02906]
  BOX17_08995: 50S ribosomal protein L4 [K02926]
  BOX17_09045: 50S ribosomal protein L5 [K02931]
  BOX17_09060: 50S ribosomal protein L6 [K02933]
  BOX17_08950: 50S ribosomal protein L7/L12 [K02935]
  BOX17_11270: 50S ribosomal protein L9 [K02939]
  BOX17_08945: 50S ribosomal protein L10 [K02864]
  BOX17_08935: 50S ribosomal protein L11 [K02867]
  BOX17_01820: 50S ribosomal protein L13 [K02871]
  BOX17_09035: 50S ribosomal protein L14 [K02874]
  BOX17_09080: 50S ribosomal protein L15 [K02876]
  BOX17_09020: 50S ribosomal protein L16 [K02878]
  BOX17_09115: 50S ribosomal protein L17 [K02879]
  BOX17_09065: 50S ribosomal protein L18 [K02881]
  BOX17_09685: 50S ribosomal protein L19 [K02884]
  BOX17_15970: 50S ribosomal protein L20 [K02887]
  BOX17_09345: 50S ribosomal protein L21 [K02888]
  BOX17_09010: 50S ribosomal protein L22 [K02890]
  BOX17_09000: 50S ribosomal protein L23 [K02892]
  BOX17_09040: 50S ribosomal protein L24 [K02895]
  BOX17_02205: 50S ribosomal protein L25/general stress protein Ctc [K02897]
  BOX17_09350: 50S ribosomal protein L27 [K02899]
  BOX17_09835: 50S ribosomal protein L28 [K02902]
  BOX17_09025: 50S ribosomal protein L29 [K02904]
  BOX17_09075: 50S ribosomal protein L30 [K02907]
  BOX17_10145: 50S ribosomal protein L31 [K02909]
  BOX17_01560: 50S ribosomal protein L32 [K02911]
  BOX17_09840: 50S ribosomal protein L33 [K02913]
  BOX17_07940: 50S ribosomal protein L34 [K02914]
  BOX17_15975: 50S ribosomal protein L35 [K02916]
  BOX17_09090: 50S ribosomal protein L36 [K02919]
  BOX17_02750: 16S ribosomal RNA [K01977]
  BOX17_09495: 23S ribosomal RNA [K01980]
  BOX17_02735: 23S ribosomal RNA [K01980]
  rrf (BOX17_02730): 5S ribosomal RNA [K01985]
